Organism: Oryza brachyantha
Source: MapMan bin assignment (PLAZA 5.0)

Phospho-base N-methyltransferase (2):
LOC102718369, OB01G36630

Phosphotidyl-base N-methyltransferase (1):
LOC102705597

CTP:phosphorylcholine cytidylyltransferase (3):
LOC102701025, LOC102721469, OB02G14780

Aminoalcohol phosphotransferase (2):
- LOC102709707 (choline/ethanolaminephosphotransferase 1-like)
- OB06G16080

Choline homeostasis (6):
- LOC102713685 (probable choline kinase 2)
- LOC102716824 (inorganic pyrophosphatase 1)
- LOC102717934 (probable choline kinase 2)
- LOC102721928 (probable choline kinase 2)
- OB01G31280
- OB02G18310

Acyl-CoA:lysophosphatidylcholine acyltransferase (1):
- OB0110G10060

Cholinephosphotransferase (1):
- OB06G28350

MapMan bin: Lipid metabolism > glycerolipid biosynthesis > phosphatidylcholine
Identifier: 5.2.5
Parent bin: Lipid metabolism > glycerolipid biosynthesis
Child terms with annotated genes: Lipid metabolism > glycerolipid biosynthesis > phosphatidylcholine > phospho-base N-methyltransferase (2); Lipid metabolism > glycerolipid biosynthesis > phosphatidylcholine > phosphotidyl-base N-methyltransferase (1); Lipid metabolism > glycerolipid biosynthesis > phosphatidylcholine > CTP:phosphorylcholine cytidylyltransferase (3); Lipid metabolism > glycerolipid biosynthesis > phosphatidylcholine > aminoalcohol phosphotransferase (2); Lipid metabolism > glycerolipid biosynthesis > phosphatidylcholine > choline homeostasis (6); Lipid metabolism > glycerolipid biosynthesis > phosphatidylcholine > acyl-CoA:lysophosphatidylcholine acyltransferase (1); Lipid metabolism > glycerolipid biosynthesis > phosphatidylcholine > phosphatidylcholine:diacylglycerol cholinephosphotransferase (PDCT) (1)
